A KEGG organism pathway
Organism: Intrasporangium calvum (Prokaryotes > Bacteria > Actinomycetota > Intrasporangium)
Genes are placed on KEGG's reference pathway by orthology. The organism may not use every step.

Reaction sequence 1
1. Phosphatidate => CDP-diacylglycerol. CTP + Phosphatidate <=> Diphosphate + CDP-diacylglycerol (R01799, EC 2.7.7.41). Catalysed by phosphatidate cytidylyltransferase: Intca_2265.
2. CDP-diacylglycerol => Phosphatidylserine. CDP-diacylglycerol + L-Serine <=> CMP + Phosphatidylserine (R01800, EC 2.7.8.8). Catalysed by CDP-diacylglycerol---serine O-phosphatidyltransferase: Intca_1702.
3. Phosphatidylserine => Phosphatidylethanolamine. Phosphatidylserine <=> Phosphatidylethanolamine + CO2 (R02055, EC 4.1.1.65). Catalysed by phosphatidylserine decarboxylase: Intca_1701.

Further reactions
- 1,2-Diacyl-sn-glycerol => Phosphatidate. ATP + 1,2-Diacyl-sn-glycerol <=> ADP + Phosphatidate (R02240, EC 2.7.1.107). Catalysed by diacylglycerol kinase (ATP): Intca_1782, Intca_3251.
- sn-Glycero-3-phosphocholine => sn-Glycerol 3-phosphate + Choline. sn-Glycero-3-phosphocholine + H2O <=> Choline + sn-Glycerol 3-phosphate (R01030, EC 3.1.4.46). Catalysed by glycerophosphoryl diester phosphodiesterase: Intca_1356, Intca_1668.
- sn-Glycerol 3-phosphate <=> Glycerone phosphate. sn-Glycerol 3-phosphate + NAD+ <=> Glycerone phosphate + NADH + H+ (R00842, EC 1.1.1.94). Catalysed by glycerol-3-phosphate dehydrogenase (NAD(P)+): Intca_2325.
- 1-Acyl-sn-glycerol 3-phosphate => Phosphatidate. Phosphatidate + CoA <=> 1-Acyl-sn-glycerol 3-phosphate + Acyl-CoA (R02241, EC 2.3.1.51). Catalysed by 1-acyl-sn-glycerol-3-phosphate acyltransferase: Intca_0430, Intca_1834, Intca_1969.
- sn-Glycerol 3-phosphate <=> Glycerone phosphate. sn-Glycerol 3-phosphate + NADP+ <=> Glycerone phosphate + NADPH + H+ (R00844, EC 1.1.1.94). Catalysed by glycerol-3-phosphate dehydrogenase (NAD(P)+): Intca_2325.
- sn-Glycerol 3-phosphate <=> Glycerone phosphate. sn-Glycerol 3-phosphate + FAD <=> Glycerone phosphate + FADH2 (R00848, EC 1.1.5.3). Catalysed by glycerol-3-phosphate dehydrogenase: Intca_0983, Intca_3419.
- sn-Glycerol 3-phosphate => 1-Acyl-sn-glycerol 3-phosphate. Acyl phosphate + sn-Glycerol 3-phosphate <=> 1-Acyl-sn-glycerol 3-phosphate + Orthophosphate (R12241, EC 2.3.1.275). Catalysed by acyl phosphate:glycerol-3-phosphate acyltransferase: Intca_1423.
- sn-Glycero-3-phosphoethanolamine => Ethanolamine + sn-Glycerol 3-phosphate. sn-Glycero-3-phosphoethanolamine + H2O <=> Ethanolamine + sn-Glycerol 3-phosphate (R01470, EC 3.1.4.46). Catalysed by glycerophosphoryl diester phosphodiesterase: Intca_1356, Intca_1668.
- CDP-diacylglycerol => Phosphatidylglycerophosphate. CDP-diacylglycerol + sn-Glycerol 3-phosphate <=> CMP + Phosphatidylglycerophosphate (R01801, EC 2.7.8.5). Catalysed by CDP-diacylglycerol---glycerol-3-phosphate 3-phosphatidyltransferase: Intca_2175.
- CDP-diacylglycerol + Phosphatidylglycerol => Cardiolipin. Phosphatidylglycerol + CDP-diacylglycerol <=> Cardiolipin + CMP (R02030, EC 2.7.8.41). Catalysed by cardiolipin synthase (CMP-forming): Intca_1824.

Compounds on the reference map, across all species
Acyl-CoA; L-Serine; Acetaldehyde; sn-Glycerol 3-phosphate; Glycerone phosphate; Choline; Phosphatidylcholine; Ethanolamine; CDP-diacylglycerol; CDP-choline; Phosphatidylglycerol; Ethanolamine phosphate; Phosphatidylethanolamine; Phosphatidate; CDP-glycerol; CDP-ethanolamine; Choline phosphate; sn-Glycerol 1-phosphate; 1,2-Diacyl-sn-glycerol; sn-Glycero-3-phosphocholine; 1-Acyl-sn-glycerol 3-phosphate; 1-Phosphatidyl-D-myo-inositol; N-Methylethanolamine phosphate; sn-Glycero-3-phosphoethanolamine; Phosphatidyl-N-methylethanolamine; Acetylcholine; Phosphatidylserine; Acylglycerone phosphate; 1-Acylglycerophosphoinositol; L-Serine-phosphoethanolamine; Phosphatidylglycerophosphate; 2-Acyl-sn-glycerol 3-phosphate; 1-Acyl-sn-glycero-3-phosphocholine; 2-Acyl-sn-glycero-3-phosphocholine; Phosphatidyl-N-dimethylethanolamine; 1-Acyl-sn-glycero-3-phosphoethanolamine; 3-(O-Geranylgeranyl)-sn-glycerol 1-phosphate; 2,3-Bis-(O-geranylgeranyl)-sn-glycerol 1-phosphate; 2-Acyl-sn-glycero-3-phosphoethanolamine; 2-Acyl-sn-glycero-3-phosphoserine; Aminoacyl-phosphatidylglycerol; Cardiolipin; Triethanolamine; Diethanolamine; Phosphodimethylethanolamine; CDP-2,3-bis-(O-geranylgeranyl)-sn-glycerol; 1-Acyl-sn-glycero-3-phosphoserine; 1-Acyl-sn-glycero-3-phosphoglycerol; Monolysocardiolipin; Diacylglycerylhomoserine; Diacylglyceryl-N,N,N-trimethylhomoserine; 2,3-Bis-(O-geranylgeranyl)-sn-glycero-1-phospho-L-serine; 2,3-Bis-(O-phytanyl)-sn-glycerol 1-phosphate; Heptaprenylglyceryl phosphate; Heptaprenylglycerol; Diacetylheptaprenylglycerol

This pathway is Glycerophospholipid metabolism - Intrasporangium calvum.
KEGG pathway ica00564
Class: Metabolism > Lipid metabolism

Modules complete in this genome
- Phosphatidylethanolamine (PE) biosynthesis, PA => PS => PE (M00093)

Related pathways
- Glycolysis / Gluconeogenesis; Glycine, serine and threonine metabolism; Glycerolipid metabolism; Inositol phosphate metabolism; Pyruvate metabolism
